Organism: Epilithonimonas hispanica. Proteins placed by automatic annotation (unreviewed entries).

Sub-pathway: UDP from UMP (UMPK route)
Step 1 of 1: UMP kinase (EC 2.7.4.22). Genes: pyrH (DRF58_15250, A0A3D9CNQ8)
  UMP + ATP = UDP + ADP [RHEA:24400]

Sub-pathway: CTP from UDP
Step 2 of 2: CTP synthase (glutamine hydrolyzing) (EC 6.3.4.2). Genes: pyrG (DRF58_02510, A0A3D9D3A1)
  UTP + L-glutamine + ATP + H2O = CTP + L-glutamate + ADP + phosphate + 2 H(+) [RHEA:26426]
  UTP + NH4(+) + ATP = CTP + ADP + phosphate + 2 H(+) [RHEA:16597]
  L-glutamine + H2O = L-glutamate + NH4(+) [RHEA:15889]

Pathway: CTP biosynthesis via de novo pathway (pyrimidine metabolism) in Epilithonimonas hispanica.
